D-ribose degradation in Desmodus rotundus

Class: Carbohydrate metabolism. Proteins placed by automatic annotation (unreviewed entries).

Sub-pathway: D-ribose 5-phosphate from beta-D-ribopyranose
Step 2 of 2: ribokinase (EC 2.7.1.15). Genes: RBKS (K9IJ84)
  D-ribose + ATP = D-ribose 5-phosphate + ADP + H(+) [RHEA:13697]
